One subsystem of EMBL GEMs Microbulbifer yueqingensis CGMCC 1 10658, a genome-scale metabolic model of Microbulbifer yueqingensis CGMCC 1 10658: 26 reactions and 56 genes.
The model file names no subsystems; reactions are grouped by the subsystem or pathway that their identifiers have in BiGG, VMH, KEGG or MetaCyc, so a group may be only a fragment of its pathway.

reaction | equation | compartment | EC | gene rule | PMID
ATP synthase (four protons for one ATP) (periplasm) | ADP [cytosol] + Phosphate [cytosol] + 4 H+ [periplasm] → ATP [cytosol] + 3 H+ [cytosol] + H2O [cytosol] | several | 3.6.3.14 | WP_091513971.1 and WP_091513975.1 and WP_091513979.1 and WP_091513982.1 and WP_091513986.1 and WP_091513990.1 and WP_091513993.1 and WP_091513997.1 | -
Calcium transport via ABC system | ATP [cytosol] + H2O [cytosol] + Calcium [extracellular space] → ADP [cytosol] + Calcium [cytosol] + H+ [cytosol] + Phosphate [cytosol] | several | 3.6.3.8 | WP_091512053.1 | -
Cytochrome oxidase bd (ubiquinol-8: 2 protons) (periplasm) | 2 H+ [cytosol] + 0.5 O2 [cytosol] + Ubiquinol-8 [cytosol] → H2O [cytosol] + Ubiquinone-8 [cytosol] + 2 H+ [periplasm] | several | - | WP_091510099.1 and WP_091510103.1 | -
Glucose dehydrogenase (ubiquinone-8 as acceptor) (periplasm) | Ubiquinone-8 [cytosol] + D-Glucose [periplasm] + H2O [periplasm] → Ubiquinol-8 [cytosol] + D-Gluconate [periplasm] + H+ [periplasm] | several | - | WP_091513503.1 | -
NADH dehydrogenase (ubiquinone-8 & 3 protons) (periplasm) | 4 H+ [cytosol] + Nicotinamide adenine dinucleotide - reduced [cytosol] + Ubiquinone-8 [cytosol] → Nicotinamide adenine dinucleotide [cytosol] + Ubiquinol-8 [cytosol] + 3 H+ [periplasm] | several | 1.6.5.3 | WP_091509033.1 and WP_091509036.1 and WP_091509039.1 and WP_091509043.1 and WP_091509046.1 and WP_091509050.1 and WP_091509052.1 and WP_091509057.1 and WP_091509060.1 and WP_091510898.1 and WP_091510902.1 and WP_091510904.1 and WP_091510907.1 | -
NADH dehydrogenase (ubiquinone-8 ) | H+ + Nicotinamide adenine dinucleotide - reduced + Ubiquinone-8 → Nicotinamide adenine dinucleotide + Ubiquinol-8 | cytosol | - | WP_091510532.1 | -
NADPH Quinone Reductase (Ubiquinone-8) | H+ + Nicotinamide adenine dinucleotide phosphate - reduced + Ubiquinone-8 → Nicotinamide adenine dinucleotide phosphate + Ubiquinol-8 | cytosol | - | WP_091516329.1 | -
NAD transhydrogenase | Nicotinamide adenine dinucleotide + Nicotinamide adenine dinucleotide phosphate - reduced → Nicotinamide adenine dinucleotide - reduced + Nicotinamide adenine dinucleotide phosphate | cytosol | 1.6.1.3 | WP_091512387.1 or (WP_091509872.1 and WP_091509877.1) | -
Nitrate reductase (Ubiquinol-8) | 2 H+ [cytosol] + Nitrate [cytosol] + Ubiquinol-8 [cytosol] → H2O [cytosol] + Nitrite [cytosol] + Ubiquinone-8 [cytosol] + 2 H+ [extracellular space] | several | - | WP_091509784.1 and WP_091509787.1 and WP_091509790.1 and WP_091509794.1 | -
Nitrite Reductase (NADH) | 5 H+ + 3 Nicotinamide adenine dinucleotide - reduced + Nitrite → 2 H2O + 3 Nicotinamide adenine dinucleotide + Ammonium | cytosol | 1.7.1.4 | WP_091509891.1 and WP_091509894.1 | -
Nitrate reductase (Ubiquinol-8) (periplasm) | 2 H+ [cytosol] + Nitrate [cytosol] + Ubiquinol-8 [cytosol] → H2O [cytosol] + Nitrite [cytosol] + Ubiquinone-8 [cytosol] + 2 H+ [periplasm] | several | - | WP_091509784.1 and WP_091509787.1 and WP_091509790.1 and WP_091509794.1 | -
QRr | H+ + Nicotinamide adenine dinucleotide phosphate - reduced + Ubiquinone → Nicotinamide adenine dinucleotide phosphate + Ubiquinol | cytosol | - | WP_091508689.1 | -
Succinate dehydrogenase (irreversible) | Ubiquinone-8 + Succinate → Fumarate + Ubiquinol-8 | cytosol | - | WP_091507566.1 and WP_091507570.1 and WP_091507572.1 and WP_091507576.1 | -
NAD(P) transhydrogenase | Nicotinamide adenine dinucleotide - reduced [cytosol] + Nicotinamide adenine dinucleotide phosphate [cytosol] + 2 H+ [extracellular space] → 2 H+ [cytosol] + Nicotinamide adenine dinucleotide [cytosol] + Nicotinamide adenine dinucleotide phosphate - reduced [cytosol] | several | 1.6.1.1 | WP_091509872.1 and WP_091509877.1 | -
NAD(P) transhydrogenase (periplasm) | Nicotinamide adenine dinucleotide - reduced [cytosol] + Nicotinamide adenine dinucleotide phosphate [cytosol] + 2 H+ [periplasm] → 2 H+ [cytosol] + Nicotinamide adenine dinucleotide [cytosol] + Nicotinamide adenine dinucleotide phosphate - reduced [cytosol] | several | 1.6.1.1 | WP_091509872.1 and WP_091509877.1 | -
Thioredoxin reductase (NADPH) | H+ + Nicotinamide adenine dinucleotide phosphate - reduced + Oxidized thioredoxin → Nicotinamide adenine dinucleotide phosphate + Reduced thioredoxin | cytosol | 1.8.1.9 | WP_091506169.1 or WP_091509079.1 or WP_091511682.1 or WP_091511934.1 or (WP_091511682.1 and WP_091511934.1) or (WP_091511934.1 and WP_091516149.1) or (WP_091511934.1 and WP_091516465.1) | -
CYO1a | 2 H+ [cytosol] + 2 Ferricytochrome c [cytosol] + Ubiquinol [cytosol] → 2 H+ [extracellular space] + 2 Ferrocytochrome c C42H53FeN8O6S2 [cytosol] + Ubiquinone [cytosol] | several | - | - | -
CYO1b | 0.5 O2 + 2 Ferrocytochrome c C42H53FeN8O6S2 → H2O + 2 Ferricytochrome c | cytosol | - | (WP_091508956.1 and WP_091508959.1 and WP_091508961.1 and WP_091510879.1) or (WP_091514141.1 and WP_091514145.1 and WP_091514149.1 and WP_091514152.1) | -
Dimethyl sulfoxide reductase (Demethylmenaquinol 8) | 2-Demethylmenaquinol 8 [cytosol] + Dimethyl sulfoxide [extracellular space] → 2-Demethylmenaquinone 8 [cytosol] + Dimethyl sulfide [extracellular space] + H2O [extracellular space] | several | - | - | -
NADH dehydrogenase (demethylmenaquinone-8 & 3 protons) (periplasm) | 2-Demethylmenaquinone 8 [cytosol] + 4 H+ [cytosol] + Nicotinamide adenine dinucleotide - reduced [cytosol] → 2-Demethylmenaquinol 8 [cytosol] + Nicotinamide adenine dinucleotide [cytosol] + 3 H+ [periplasm] | several | 1.6.5.3 | WP_091509033.1 and WP_091509036.1 and WP_091509039.1 and WP_091509043.1 and WP_091509046.1 and WP_091509050.1 and WP_091509052.1 and WP_091509057.1 and WP_091509060.1 and WP_091510898.1 and WP_091510902.1 and WP_091510904.1 and WP_091510907.1 | -
NADH dehydrogenase (demethylmenaquinone-8 & 0 protons) | 2-Demethylmenaquinone 8 + H+ + Nicotinamide adenine dinucleotide - reduced → 2-Demethylmenaquinol 8 + Nicotinamide adenine dinucleotide | cytosol | - | WP_091510532.1 | -
NADH dehydrogenase (menaquinone-8 & 0 protons) | H+ + Menaquinone 8 + Nicotinamide adenine dinucleotide - reduced → Menaquinol 8 + Nicotinamide adenine dinucleotide | cytosol | - | WP_091507160.1 or WP_091510532.1 | -
Nitrate reductase (Menaquinol-8) | 2 H+ [cytosol] + Menaquinol 8 [cytosol] + Nitrate [cytosol] → H2O [cytosol] + Menaquinone 8 [cytosol] + Nitrite [cytosol] + 2 H+ [extracellular space] | several | - | WP_091509784.1 and WP_091509787.1 and WP_091509790.1 and WP_091509794.1 | -
NADH dehydrogenase (menaquinone-8 & 3 protons) (periplasm) | 4 H+ [cytosol] + Menaquinone 8 [cytosol] + Nicotinamide adenine dinucleotide - reduced [cytosol] → Menaquinol 8 [cytosol] + Nicotinamide adenine dinucleotide [cytosol] + 3 H+ [periplasm] | several | 1.6.5.3 | WP_091509033.1 and WP_091509036.1 and WP_091509039.1 and WP_091509043.1 and WP_091509046.1 and WP_091509050.1 and WP_091509052.1 and WP_091509057.1 and WP_091509060.1 and WP_091510898.1 and WP_091510902.1 and WP_091510904.1 and WP_091510907.1 | -
Nitrate reductase (Menaquinol-8) (periplasm) | 2 H+ [cytosol] + Menaquinol 8 [cytosol] + Nitrate [cytosol] → H2O [cytosol] + Menaquinone 8 [cytosol] + Nitrite [cytosol] + 2 H+ [periplasm] | several | - | WP_091509784.1 and WP_091509787.1 and WP_091509790.1 and WP_091509794.1 | -
NADPH Quinone Reductase (Menaquinone-8) | H+ + Menaquinone 8 + Nicotinamide adenine dinucleotide phosphate - reduced → Menaquinol 8 + Nicotinamide adenine dinucleotide phosphate | cytosol | - | WP_091507160.1 | -

Genes: WP_091513971.1, WP_091513975.1, WP_091513979.1, WP_091513982.1, WP_091513986.1, WP_091513990.1, WP_091513993.1, WP_091513997.1, WP_091512053.1, WP_091508956.1, WP_091508959.1, WP_091508961.1, WP_091510879.1, WP_091514141.1, WP_091514145.1, WP_091514149.1, WP_091514152.1, WP_091510099.1, WP_091510103.1, WP_091513503.1, WP_091507160.1, WP_091510532.1, WP_091509033.1, WP_091509036.1, WP_091509039.1, WP_091509043.1, WP_091509046.1, WP_091509050.1, WP_091509052.1, WP_091509057.1, WP_091509060.1, WP_091510898.1, WP_091510902.1, WP_091510904.1, WP_091510907.1, WP_091516329.1, WP_091512387.1, WP_091509872.1, WP_091509877.1, WP_091509784.1, WP_091509787.1, WP_091509790.1, WP_091509794.1, WP_091509891.1, WP_091509894.1, WP_091508689.1, WP_091507566.1, WP_091507570.1, WP_091507572.1, WP_091507576.1, WP_091506169.1, WP_091509079.1, WP_091511682.1, WP_091511934.1, WP_091516149.1, WP_091516465.1

Subsystem: Oxidative Phosphorylation